A KEGG organism pathway
Organism: Bacillus spizizenii T30 (Prokaryotes > Bacteria > Bacilli > Bacillus)
Genes are placed on KEGG's reference pathway by orthology. The organism may not use every step.

## Genes
* BIS30_10985: DNA-directed RNA polymerase subunit beta [K03043; EC 2.7.7.6]
* BIS30_10990: DNA-directed RNA polymerase subunit beta' [K03046; EC 2.7.7.6]
* BIS30_11170: DNA-directed RNA polymerase subunit alpha [K03040; EC 2.7.7.6]
* BIS30_18690: DNA-directed RNA polymerase subunit omega [K03060; EC 2.7.7.6]
* BIS30_08305: DNA-directed RNA polymerase subunit delta [K03048]

The pathway described above: RNA polymerase - Bacillus spizizenii T30
KEGG pathway bit03020
Class: Genetic Information Processing > Transcription
